EMBL GEMs Actinomadura oligospora ATCC 43269: Other Amino Acid Metabolism
Organism: Actinomadura oligospora ATCC 43269
4 reactions and 4 genes.
The model file names no subsystems; reactions are grouped by the subsystem or pathway that their identifiers have in BiGG, VMH, KEGG or MetaCyc, so a group may be only a fragment of its pathway.

1. Amidase, EC 3.5.1.4
   H2O + Acetamide -> Acetate + Ammonium  (cytosol)
   Genes: WP_026412058.1

2. Choline dehydrogenase, EC 1.1.1.1
   Choline + NAD+ -> Betaine aldehyde + H+ + NADH  (cytosol)
   Genes: WP_084338622.1

3. D amino acid oxidase, EC 1.4.3.3
   D-Alanine + H2O + O2 -> Hydrogen peroxide + Ammonium + Pyruvate  (cytosol)
   Genes: WP_051467804.1

4. G glutamyltransferase, EC 2.3.2.2
   L-Alanine + Reduced glutathione -> Cys-Gly + 5 L Glutamyl L alanine  (cytosol)
   Genes: WP_084336916.1

Genes: WP_026412058.1, WP_084338622.1, WP_051467804.1, WP_084336916.1